Organism: Porphyromonas somerae. Proteins placed by automatic annotation (unreviewed entries).

Sub-pathway: isopentenyl diphosphate from 1-deoxy-D-xylulose 5-phosphate
Step 1 of 6: 1-deoxy-D-xylulose-5-phosphate reductoisomerase (EC 1.1.1.267). Genes: dxr (HMPREF3185_00246, A0A134BE33)
  2-C-methyl-D-erythritol 4-phosphate + NADP(+) = 1-deoxy-D-xylulose 5-phosphate + NADPH + H(+) [RHEA:13717]
Step 2 of 6: 2-C-methyl-D-erythritol 4-phosphate cytidylyltransferase (EC 2.7.7.60). Genes: ispD (HMPREF3185_01111, A0A134B8A9)
  2-C-methyl-D-erythritol 4-phosphate + CTP + H(+) = 4-CDP-2-C-methyl-D-erythritol + diphosphate [RHEA:13429]
Step 3 of 6: 4-(cytidine 5'-diphospho)-2-C-methyl-D-erythritol kinase (EC 2.7.1.148). Genes: ispE (HMPREF3185_01392, A0A134B6A6)
  4-CDP-2-C-methyl-D-erythritol + ATP = 4-CDP-2-C-methyl-D-erythritol 2-phosphate + ADP + H(+) [RHEA:18437]
Step 4 of 6: 2-C-methyl-D-erythritol 2,4-cyclodiphosphate synthase (EC 4.6.1.12). Genes: ispF (HMPREF3185_00876, A0A134B9I6)
  4-CDP-2-C-methyl-D-erythritol 2-phosphate = 2-C-methyl-D-erythritol 2,4-cyclic diphosphate + CMP [RHEA:23864]
Step 5 of 6: (E)-4-hydroxy-3-methylbut-2-enyl-diphosphate synthase (flavodoxin) (EC 1.17.7.3). Genes: ispG (HMPREF3185_02033, A0A134B0D1)
  (2E)-4-hydroxy-3-methylbut-2-enyl diphosphate + oxidized [flavodoxin] + H2O + 2 H(+) = 2-C-methyl-D-erythritol 2,4-cyclic diphosphate + reduced [flavodoxin] [RHEA:43604]
Step 6 of 6: 4-hydroxy-3-methylbut-2-enyl diphosphate reductase (EC 1.17.7.4). Genes: ispH (HMPREF3185_00589, A0A134BBA5)
  isopentenyl diphosphate + 2 oxidized [2Fe-2S]-[ferredoxin] + H2O = (2E)-4-hydroxy-3-methylbut-2-enyl diphosphate + 2 reduced [2Fe-2S]-[ferredoxin] + 2 H(+) [RHEA:24488]
  dimethylallyl diphosphate + 2 oxidized [2Fe-2S]-[ferredoxin] + H2O = (2E)-4-hydroxy-3-methylbut-2-enyl diphosphate + 2 reduced [2Fe-2S]-[ferredoxin] + 2 H(+) [RHEA:24825]

Pathway: isopentenyl diphosphate biosynthesis via DXP pathway (isoprenoid biosynthesis) in Porphyromonas somerae.
